Selenocysteinyl-tRNA(Sec) biosynthesis in Sulfitobacter noctilucicola

Class: Aminoacyl-tRNA biosynthesis. Proteins placed by automatic annotation (unreviewed entries).

Sub-pathway: L-seryl-tRNA(Sec) from L-serine and tRNA(Sec)
Step 1 of 1: serine--tRNA ligase (EC 6.1.1.11). Genes: serS (GGR93_003275, A0A7W6MB12)
  tRNA(Ser) + L-serine + ATP = L-seryl-tRNA(Ser) + AMP + diphosphate + H(+) [RHEA:12292]
  tRNA(Sec) + L-serine + ATP = L-seryl-tRNA(Sec) + AMP + diphosphate + H(+) [RHEA:42580]

Sub-pathway: selenocysteinyl-tRNA(Sec) from L-seryl-tRNA(Sec) (bacterial route)
Step 1 of 1: L-seryl-tRNA(Sec) selenium transferase (EC 2.9.1.1). Genes: selA (GGR93_002335, A0A7W6Q681)
  L-seryl-tRNA(Sec) + selenophosphate + H(+) = L-selenocysteinyl-tRNA(Sec) + phosphate [RHEA:22728]
